Lipoate biosynthesis in Arcobacter nitrofigilis DSM 7299

Genome GCF_000092245.1 (Campylobacterota); 2 of 3 orthologous groups present.

- LipA, Lipoate synthase (COG0320; EC 2.8.1.8): ARNIT_RS13005 (WP_223294342.1, 305 aa)
  [[Fe-S] cluster scaffold protein carrying a second [4Fe-4S](2+) cluster] + N(6)-octanoyl-L-lysyl-[protein] + 2 oxidized [2Fe-2S]-[ferredoxin] + 2 S-adenosyl-L-methionine + 4 H(+) = [[Fe-S] cluster scaffold protein] + N(6)-[(R)-dihydrolipoyl]-L-lysyl-[protein] + 4 Fe(3+) + 2 hydrogen sulfide + 2 5'-deoxyadenosine + 2 L-methionine + 2 reduced [2Fe-2S]-[ferredoxin]
- LplA, Lipoate-protein ligase A (COG0095; EC 6.3.1.20): ARNIT_RS13010 (WP_013136396.1, 254 aa)
  L-lysyl-[lipoyl-carrier protein] + (R)-lipoate + ATP = N(6)-[(R)-lipoyl]-L-lysyl-[lipoyl-carrier protein] + AMP + diphosphate + H(+)
Not found in this genome: LipB (COG0321)
